Pathway: Valine, leucine and isoleucine biosynthesis - Halomonas piscis
KEGG pathway hpis00290
Organism: Halomonas piscis (Prokaryotes > Bacteria > other Gammaproteobacteria > Halomonas)
Projected from a reference pathway through KEGG orthologs, so not all of it need apply to this organism.
Class: Metabolism > Amino acid metabolism

## Valine/isoleucine biosynthesis, pyruvate => valine / 2-oxobutanoate => isoleucine (module M00019, complete in this genome)
1. Pyruvate => (S)-2-Acetolactate. (S)-2-Acetolactate + CO2 <=> 2 Pyruvate (R00226, EC 2.2.1.6). Catalysed by acetolactate synthase I/II/III large subunit: P1P91_14540, P1P91_02725; acetolactate synthase I/III small subunit: ilvN (P1P91_02730).
2. (S)-2-Acetolactate <=> 3-Hydroxy-3-methyl-2-oxobutanoic acid (R05071, EC 1.1.1.86). Catalysed by ketol-acid reductoisomerase: ilvC (P1P91_13610).
3. 3-Hydroxy-3-methyl-2-oxobutanoic acid <=> (R)-2,3-Dihydroxy-3-methylbutanoate. (R)-2,3-Dihydroxy-3-methylbutanoate + NADP+ <=> 3-Hydroxy-3-methyl-2-oxobutanoic acid + NADPH + H+ (R04440, EC 1.1.1.86). Catalysed by ketol-acid reductoisomerase: ilvC.
Alternative to steps 2-3: (S)-2-Acetolactate => (R)-2,3-Dihydroxy-3-methylbutanoate. (R)-2,3-Dihydroxy-3-methylbutanoate + NADP+ <=> (S)-2-Acetolactate + NADPH + H+ (R04439, EC 1.1.1.86). Catalysed by ketol-acid reductoisomerase: ilvC.
4. (R)-2,3-Dihydroxy-3-methylbutanoate => 3-Methyl-2-oxobutanoic acid. (R)-2,3-Dihydroxy-3-methylbutanoate <=> 3-Methyl-2-oxobutanoic acid + H2O (R04441, EC 4.2.1.9). Catalysed by dihydroxy-acid dehydratase: ilvD (P1P91_05180).
5. 3-Methyl-2-oxobutanoic acid => L-Valine. L-Valine + 2-Oxoglutarate <=> 3-Methyl-2-oxobutanoic acid + L-Glutamate (R01214, EC 2.6.1.42). Catalysed by branched-chain amino acid aminotransferase: P1P91_03720.
6. New starting compound: 2-Oxobutanoate => (S)-2-Aceto-2-hydroxybutanoate. Pyruvate + 2-Oxobutanoate <=> (S)-2-Aceto-2-hydroxybutanoate + CO2 (R08648, EC 2.2.1.6). Catalysed by acetolactate synthase I/II/III large subunit: P1P91_14540, P1P91_02725; acetolactate synthase I/III small subunit: ilvN.
7. (S)-2-Aceto-2-hydroxybutanoate <=> (R)-3-Hydroxy-3-methyl-2-oxopentanoate (R05069, EC 1.1.1.86). Catalysed by ketol-acid reductoisomerase: ilvC.
8. (R)-3-Hydroxy-3-methyl-2-oxopentanoate <=> (R)-2,3-Dihydroxy-3-methylpentanoate. (R)-2,3-Dihydroxy-3-methylpentanoate + NADP+ <=> (R)-3-Hydroxy-3-methyl-2-oxopentanoate + NADPH + H+ (R05068, EC 1.1.1.86). Catalysed by ketol-acid reductoisomerase: ilvC.
9. (R)-2,3-Dihydroxy-3-methylpentanoate => (S)-3-Methyl-2-oxopentanoic acid. (R)-2,3-Dihydroxy-3-methylpentanoate <=> (S)-3-Methyl-2-oxopentanoic acid + H2O (R05070, EC 4.2.1.9). Catalysed by dihydroxy-acid dehydratase: ilvD.
10. (S)-3-Methyl-2-oxopentanoic acid => L-Isoleucine. L-Isoleucine + 2-Oxoglutarate <=> (S)-3-Methyl-2-oxopentanoic acid + L-Glutamate (R02199, EC 2.6.1.42). Catalysed by branched-chain amino acid aminotransferase: P1P91_03720.

## Leucine biosynthesis, 2-oxoisovalerate => 2-oxoisocaproate (module M00432, complete in this genome)
1. 3-Methyl-2-oxobutanoic acid + Acetyl-CoA => alpha-Isopropylmalate. alpha-Isopropylmalate + CoA <=> Acetyl-CoA + 3-Methyl-2-oxobutanoic acid + H2O (R01213, EC 2.3.3.13). Catalysed by 2-isopropylmalate synthase: leuA (P1P91_06580).
2. alpha-Isopropylmalate <=> (2R,3S)-3-Isopropylmalate. alpha-Isopropylmalate <=> 2-Isopropylmaleate + H2O (R03968, EC 4.2.1.33). Catalysed by 3-isopropylmalate/(R)-2-methylmalate dehydratase large subunit: leuC (P1P91_09480); 3-isopropylmalate/(R)-2-methylmalate dehydratase small subunit: leuD (P1P91_09475). Then: (2R,3S)-3-Isopropylmalate <=> 2-Isopropylmaleate + H2O (R04001, EC 4.2.1.33). Catalysed by 3-isopropylmalate/(R)-2-methylmalate dehydratase large subunit: leuC; 3-isopropylmalate/(R)-2-methylmalate dehydratase small subunit: leuD.
3. (2R,3S)-3-Isopropylmalate => 4-Methyl-2-oxopentanoate. (2R,3S)-3-Isopropylmalate + NAD+ <=> (2S)-2-Isopropyl-3-oxosuccinate + NADH + H+ (R04426, EC 1.1.1.85). Catalysed by 3-isopropylmalate dehydrogenase: leuB (P1P91_09470). Then: 4-Methyl-2-oxopentanoate + CO2 <=> (2S)-2-Isopropyl-3-oxosuccinate (R01652). Non-enzymatic.

## Isoleucine biosynthesis, pyruvate => 2-oxobutanoate (module M00535, partly present)
1. Pyruvate => (R)-2-Methylmalate. Reaction R07399. No gene is listed for this step.
2. (R)-2-Methylmalate => 2-Methylmaleate. (R)-2-Methylmalate <=> 2-Methylmaleate + H2O (R03896, EC 4.2.1.35). Catalysed by 3-isopropylmalate/(R)-2-methylmalate dehydratase large subunit: leuC; 3-isopropylmalate/(R)-2-methylmalate dehydratase small subunit: leuD.
3. 2-Methylmaleate => D-erythro-3-Methylmalate. 2-Methylmaleate + H2O <=> D-erythro-3-Methylmalate (R03898, EC 4.2.1.35). Catalysed by 3-isopropylmalate/(R)-2-methylmalate dehydratase large subunit: leuC; 3-isopropylmalate/(R)-2-methylmalate dehydratase small subunit: leuD.
4. D-erythro-3-Methylmalate => 2-Oxobutanoate. 2-Oxobutanoate + CO2 + NADH + H+ <=> D-erythro-3-Methylmalate + NAD+ (R00994, EC 1.1.1.85). Catalysed by 3-isopropylmalate dehydrogenase: leuB.

## Further reactions
L-Threonine => 2-Oxobutanoate. L-Threonine <=> 2-Oxobutanoate + Ammonia (R00996, EC 4.3.1.19). Catalysed by threonine dehydratase: ilvA (P1P91_14770), ilvA (P1P91_04640).
3-Methyl-2-oxobutanoic acid <=> L-Valine. L-Valine + Pyruvate <=> 3-Methyl-2-oxobutanoic acid + L-Alanine (R01215, EC 2.6.1.66). Catalysed by alanine-synthesizing transaminase: P1P91_11000.
L-Leucine <=> 4-Methyl-2-oxopentanoate. L-Leucine + 2-Oxoglutarate <=> 4-Methyl-2-oxopentanoate + L-Glutamate (R01090, EC 2.6.1.42). Catalysed by branched-chain amino acid aminotransferase: P1P91_03720.

## Compounds on the reference map, across all species
Pyruvate; Acetyl-CoA; 2-Oxobutanoate; L-Leucine; 3-Methyl-2-oxobutanoic acid; L-Valine; L-Threonine; 4-Methyl-2-oxopentanoate; L-Isoleucine; (S)-3-Methyl-2-oxopentanoic acid; 2-Methylmaleate; alpha-Isopropylmalate; (R)-2-Methylmalate; 2-Isopropylmaleate; 3-Hydroxy-3-methyl-2-oxobutanoic acid; (2S)-2-Isopropyl-3-oxosuccinate; (R)-2,3-Dihydroxy-3-methylbutanoate; (2R,3S)-3-Isopropylmalate; (S)-2-Aceto-2-hydroxybutanoate; (R)-2,3-Dihydroxy-3-methylpentanoate; (S)-2-Acetolactate; D-erythro-3-Methylmalate; (R)-3-Hydroxy-3-methyl-2-oxopentanoate

## Modules complete in this genome
Valine/isoleucine biosynthesis, pyruvate => valine / 2-oxobutanoate => isoleucine (M00019)
Isoleucine biosynthesis, threonine => 2-oxobutanoate => isoleucine (M00570)
Leucine biosynthesis, 2-oxoisovalerate => 2-oxoisocaproate (M00432)

## Related pathways
Glycine, serine and threonine metabolism; Valine, leucine and isoleucine degradation; Pyruvate metabolism
